# Mannose type O-glycan biosynthesis - Nocardia terpenica
KEGG pathway ntp00515
Organism: Nocardia terpenica (Prokaryotes > Bacteria > Actinomycetota > Nocardia)
The steps and any description are KEGG's general ones. This genome's genes are matched to them by orthology.
Class: Metabolism > Glycan biosynthesis and metabolism

Biosynthesis of mammalian O-mannosyl glycans is initiated by the transfer of mannose from mannose-P-Dol to serine or threonine residue, followed by extensions with N-acetylglucosamine (GlcNAc) and galactose (Gal) to generate core M1, M2 and M3 glycans. Core M1 and M2 glycans can then be further attached by fucose residues, sialic acid terminals and sulfatded glucuroinc acid terminals. Core M3 glycan is involved in the synthesis of alpha-dystroglycan, a heavily glycosylated protein found in muscle and brain tissues. Core M3 glycan contains a tandem repeat of ribitol 5-phosphate (Rbo5P) and -alpha3-GlcA-beta3-Xyl- repeating structures. Defects of genes encoding core glycans and modified core M3 glycans are associated with various congenital diseases, such as muscular dystrophies caused by reduced O-mannosylation of alpha-dystroglycan in skeletal muscles.

Reactions
- Dolichyl phosphate D-mannose + [Protein]-L-serine => (Man)1 (Ser/Thr)1. Dolichyl phosphate D-mannose + [Protein]-L-serine <=> Dolichyl phosphate + G13027 (R07620, EC 2.4.1.109). Catalysed by dolichyl-phosphate-mannose-protein mannosyltransferase: CRH09_21560, CRH09_11995.
